Organism: Saccharum spontaneum
Source: WildsugarcaneCyc enzyme list, placed on PMN pathways by enzyme name (computationally predicted pathway/genome database)

Reaction steps:
1. H+ + pyruvate => acetaldehyde + CO2 (EC 4.1.1.1)
   enzyme: pyruvate decarboxylase, encoded by SSPON.03G0021200-1A, SSPON.03G0021200-2B, SSPON.07G0005790-2B, SSPON.02G0046300-1P, SSPON.01G0052330-1P, SSPON.07G0005790-3D, SSPON.02G0046300-2D

Genes (7): SSPON.03G0021200-1A, SSPON.03G0021200-2B, SSPON.07G0005790-2B, SSPON.02G0046300-1P, SSPON.01G0052330-1P, SSPON.07G0005790-3D, SSPON.02G0046300-2D

Pathway name: acetaldehyde biosynthesis II

Identifier: PWY-6330
Synonyms: PDH-bypass; ligt-dark transition acetaldehyde biosynthesis
Pathway class: Acetaldehyde Biosynthesis; Phytoalexin Biosynthesis
Expected taxonomic range: Viridiplantae
Expected taxonomic range: Viridiplantae
References: PMID 19698964, 16666209, 16665586, 19538397

Summary (from the reference record of this pathway):
Acetaldehyde is one of the products that are released by plants into the atmosphere. This compound is reactive and of immense interest to atmospheric chemists, who are not able to account for large amounts of biogenic acetaldehyde [PMID 19538397]. Two models that explain the biosynthesis of acetaldehyde have been proposed. According to the model depicted here, which is related to light-dark transition, acetaldehyde is produced as a correction for imbalance in the cytosolic and mitochondrial pyruvate concentrations. This pathway premises on the hypothesis that the acetaldehyde is synthesized in the leaf itself by the action of tissue localized pyruvate decarboxylase, which is usually present in the leaf veins and petioles [PMID 19698964]. This pathway is similar to the (pyruvate dehydrogenase) PDH-bypass pathway for acetaldehyde that has been studied in the context of pollen development.
